A KEGG organism pathway
Organism: Thermomonas carbonis (Prokaryotes > Bacteria > other Gammaproteobacteria > Thermomonas)
The steps and any description are KEGG's general ones. This genome's genes are matched to them by orthology.

[Reaction sequence 1]
1) 5-Phospho-alpha-D-ribose 1-diphosphate <=> 1-(5-Phospho-D-ribosyl)-ATP. 1-(5-Phospho-D-ribosyl)-ATP + Diphosphate <=> ATP + 5-Phospho-alpha-D-ribose 1-diphosphate (R01071, EC 2.4.2.17). Catalysed by ATP phosphoribosyltransferase: H9L16_14570.
2) 1-(5-Phospho-D-ribosyl)-ATP => Phosphoribosyl-AMP. 1-(5-Phospho-D-ribosyl)-ATP + H2O <=> Phosphoribosyl-AMP + Diphosphate (R04035, EC 3.6.1.31). Catalysed by phosphoribosyl-AMP cyclohydrolase / phosphoribosyl-ATP pyrophosphohydrolase: H9L16_14535.
3) Phosphoribosyl-AMP => 5-(5-Phospho-D-ribosylaminoformimino)-1-(5-phosphoribosyl)-imidazole-4-carboxamide. Phosphoribosyl-AMP + H2O <=> 5-(5-Phospho-D-ribosylaminoformimino)-1-(5-phosphoribosyl)-imidazole-4-carboxamide (R04037, EC 3.5.4.19). Catalysed by phosphoribosyl-AMP cyclohydrolase / phosphoribosyl-ATP pyrophosphohydrolase: H9L16_14535.
4) 5-(5-Phospho-D-ribosylaminoformimino)-1-(5-phosphoribosyl)-imidazole-4-carboxamide <=> N-(5'-Phospho-D-1'-ribulosylformimino)-5-amino-1-(5''-phospho-D-ribosyl)-4-imidazolecarboxamide (R04640, EC 5.3.1.16). Catalysed by phosphoribosylformimino-5-aminoimidazole carboxamide ribotide isomerase: hisA (H9L16_14545).
5) N-(5'-Phospho-D-1'-ribulosylformimino)-5-amino-1-(5''-phospho-D-ribosyl)-4-imidazolecarboxamide => D-erythro-1-(Imidazol-4-yl)glycerol 3-phosphate. N-(5'-Phospho-D-1'-ribulosylformimino)-5-amino-1-(5''-phospho-D-ribosyl)-4-imidazolecarboxamide + L-Glutamine <=> D-erythro-1-(Imidazol-4-yl)glycerol 3-phosphate + 1-(5'-Phosphoribosyl)-5-amino-4-imidazolecarboxamide + L-Glutamate (R04558, EC 4.3.2.10). Catalysed by imidazole glycerol-phosphate synthase subunit HisF: hisF (H9L16_14540); imidazole glycerol-phosphate synthase subunit HisH: hisH (H9L16_14550).
6) D-erythro-1-(Imidazol-4-yl)glycerol 3-phosphate => 3-(Imidazol-4-yl)-2-oxopropyl phosphate. D-erythro-1-(Imidazol-4-yl)glycerol 3-phosphate <=> 3-(Imidazol-4-yl)-2-oxopropyl phosphate + H2O (R03457, EC 4.2.1.19). Catalysed by imidazoleglycerol-phosphate dehydratase / histidinol-phosphatase: hisB (H9L16_14555).
7) 3-(Imidazol-4-yl)-2-oxopropyl phosphate <=> L-Histidinol phosphate. L-Histidinol phosphate + 2-Oxoglutarate <=> 3-(Imidazol-4-yl)-2-oxopropyl phosphate + L-Glutamate (R03243, EC 2.6.1.9). Catalysed by histidinol-phosphate aminotransferase: H9L16_11555, H9L16_14560.
8) L-Histidinol phosphate => L-Histidinol. L-Histidinol phosphate + H2O <=> L-Histidinol + Orthophosphate (R03013, EC 3.1.3.15). Catalysed by imidazoleglycerol-phosphate dehydratase / histidinol-phosphatase: hisB.
9) L-Histidinol => L-Histidinal. L-Histidinol + NAD+ <=> L-Histidinal + NADH + H+ (R03012, EC 1.1.1.23). Catalysed by histidinol dehydrogenase: hisD (H9L16_14565).
10) L-Histidinal => L-Histidine. L-Histidinal + H2O + NAD+ <=> L-Histidine + NADH + H+ (R01163, EC 1.1.1.23). Catalysed by histidinol dehydrogenase: hisD.

[Reaction sequence 2]
1) L-Histidine => Urocanate. L-Histidine <=> Urocanate + Ammonia (R01168, EC 4.3.1.3). Catalysed by histidine ammonia-lyase: H9L16_13305, H9L16_14580.
2) Urocanate => 4-Imidazolone-5-propanoate. 4-Imidazolone-5-propanoate <=> Urocanate + H2O (R02914, EC 4.2.1.49). Catalysed by urocanate hydratase: hutU (H9L16_09485).
3) 4-Imidazolone-5-propanoate => N-Formimino-L-glutamate. 4-Imidazolone-5-propanoate + H2O <=> N-Formimino-L-glutamate (R02288, EC 3.5.2.7). Catalysed by imidazolonepropionase: H9L16_09465.
4) N-Formimino-L-glutamate => N-Formyl-L-glutamate. N-Formimino-L-glutamate + H2O <=> N-Formyl-L-glutamate + Ammonia (R02286, EC 3.5.3.13). Catalysed by formimidoylglutamate deiminase: H9L16_09470.
5) N-Formyl-L-glutamate => L-Glutamate. N-Formyl-L-glutamate + H2O <=> Formate + L-Glutamate (R00525, EC 3.5.1.68). Catalysed by N-formylglutamate deformylase: hutG (H9L16_09885).

[Further reactions]
- N-Methylhistamine => Methylimidazole acetaldehyde. N-Methylhistamine + H2O + Oxygen <=> Methylimidazole acetaldehyde + Ammonia + Hydrogen peroxide (R04674, EC 1.4.3.4). Catalysed by monoamine oxidase: H9L16_02740.

This pathway is Histidine metabolism - Thermomonas carbonis.
KEGG pathway tcn00340
Class: Metabolism > Amino acid metabolism

[Modules complete in this genome]
- Histidine biosynthesis, PRPP => histidine (M00026)
- Histidine degradation, histidine => N-formiminoglutamate => glutamate (M00045)
